Glycine and Serine Metabolism in Stenotrophomonas koreensis DSM 17805
Subsystem of EMBL GEMs Stenotrophomonas koreensis DSM 17805, a genome-scale metabolic model of Stenotrophomonas koreensis DSM 17805. It holds 8 reactions and 8 genes.
The model file names no subsystems; reactions are grouped by the subsystem or pathway that their identifiers have in BiGG, VMH, KEGG or MetaCyc, so a group may be only a fragment of its pathway.

1. D-serine dehydrogenase
   NADP+ + D-Serine ⇌ 2-Aminomalonate semialdehyde + H+ + NADPH  (cytosol)
   Genes: WP_057666216.1

2. L-serine dehydrogenase, EC 1.1.1.276
   NADP+ + L-Serine ⇌ 2-Aminomalonate semialdehyde + H+ + NADPH  (cytosol)
   Genes: WP_057666216.1

3. Glycine hydroxymethyltransferase, reversible, EC 2.1.2.1
   L-Serine + 5,6,7,8-Tetrahydrofolate ⇌ Glycine + H2O + 5,10-Methylenetetrahydrofolate  (cytosol)
   Genes: WP_057667708.1

4. Glycine C-acetyltransferase, EC 2.3.1.37
   Acetyl-CoA + Glycine ⇌ L-2-Amino-3-oxobutanoate + CoA  (cytosol)
   Genes: WP_057667161.1

5. Phosphoglycerate dehydrogenase, EC 1.1.1.95
   3-Phospho-D-glycerate + NAD+ → 3-Phosphohydroxypyruvate + H+ + NADH  (cytosol)
   Genes: WP_057664322.1

6. Phosphoserine transaminase, EC 2.6.1.52
   3-Phosphohydroxypyruvate + L-Glutamate → 2-Oxoglutarate + O-Phospho-L-serine  (cytosol)
   Genes: WP_057666062.1

7. L-serine deaminase, EC 4.3.1.19
   L-Serine → Ammonium + Pyruvate  (cytosol)
   Genes: WP_057667520.1 or WP_083488292.1

8. L-threonine dehydrogenase, EC 1.1.1.103
   NAD+ + L-Threonine → L-2-Amino-3-oxobutanoate + H+ + NADH  (cytosol)
   Genes: WP_057667172.1